Lipoprotein biosynthesis (diacylglyceryl transfer) in Bifidobacterium goeldii

Class: Protein modification. Proteins placed by automatic annotation (unreviewed entries).

Member: phosphatidylglycerol--prolipoprotein diacylglyceryl transferase (EC 2.5.1.145). Genes: lgt (D2E25_0109, A0A430FLM1)
  L-cysteinyl-[prolipoprotein] + a 1,2-diacyl-sn-glycero-3-phospho-(1'-sn-glycerol) = an S-1,2-diacyl-sn-glyceryl-L-cysteinyl-[prolipoprotein] + sn-glycerol 1-phosphate + H(+) [RHEA:56712]
